Organism: Mus musculus

Inferred computationally, by protein orthology, from the curated human pathway; names of forms and residue numbers follow that pathway's proteins.

Steps:

(1) PA is converted to CDP-DAG by CDS2
CTP [mitochondrial matrix] + PA [mitochondrial inner membrane] → CDP-DAG [mitochondrial inner membrane] + PPi [mitochondrial matrix]
Enzyme or catalyst: CDS2 [mitochondrial inner membrane], phosphatidate cytidylyltransferase activity (EC 2.7.7.41)
Where:
  PA = phosphatidate(2-)
  CDP-DAG = CDP-diacylglycerol(2-)
PMID: 9407135, 8380172, 3718705
Leads on, in another pathway, to: PG and CDP-DAG are converted to CL by CRLS1

Members (1): Cds2

These steps make up the pathway: Synthesis of PG
Reactome R-MMU-1483148; GO: phosphatidylglycerol biosynthetic process (GO:0006655)

Part of: Glycerophospholipid biosynthesis

PMID: 7968268, 9407135, 3718705